inositol diphosphates biosynthesis

Organism: Oryza nivara
Source: OnivaraCyc enzyme list, placed on PMN pathways by enzyme name (computationally predicted pathway/genome database)

Reaction steps:
1. ATP + D-myo-inositol 1,3,4,5,6-pentakisphosphate => ADP + phytate + H+ (EC 2.7.1.158; RXN-7163)
   enzyme: inositol-1,3,4,5,6-pentakisphosphate 2-kinase, encoded by ONIVA04G26890
2. ATP + phytate => ADP + 1D-myoinositol 5-diphosphate 1,2,3,4,6-pentakisphosphate (EC 2.7.4.21; 2.7.1.152-RXN)
   enzyme: inositol hexakisphosphate kinase, encoded by ONIVA03G31420, ONIVA01G37220
3. 1D-myoinositol 5-diphosphate 1,2,3,4,6-pentakisphosphate + ATP => 3,5-bisdiphosphoinositol-1D-myo-inositol 2,3,4,6-tetrakisphosphate + ADP (EC 2.7.4.24; RXN-10979)
   no enzyme is linked to this step in the database
4. ATP + phytate => ADP + 1D-myo-inositol 1-diphosphate 2,3,4,5,6-pentakisphosphate (EC 2.7.4.24; RXN-10972)
   enzyme: inositol hexakisphosphate 1-kinase, encoded by ONIVA03G31420, ONIVA01G37220
   follows step 1
5. 1D-myo-inositol 1-diphosphate 2,3,4,5,6-pentakisphosphate + ATP => 1D-myo-inositol 1,5-bis(diphosphate) 2,3,4,6-tetrakisphosphate + ADP (EC 2.7.4.21, 2.7.4.24; RXN-10974)
   enzyme: 1-diphosphoinositol pentakisphosphate 5-kinase, encoded by ONIVA03G31420, ONIVA01G37220
6. ATP + phytate + H+ => ADP + 1D-myo-inositol 3-diphosphate 1,2,4,5,6-pentakisphosphate (EC 2.7.4; RXN-10971)
   no enzyme is linked to this step in the database
   follows step 1
7. 1D-myo-inositol 3-diphosphate 1,2,4,5,6-pentakisphosphate + ATP => 3,5-bisdiphosphoinositol-1D-myo-inositol 2,3,4,6-tetrakisphosphate + ADP + H+ (EC 2.7.4.24; RXN-10973)
   no enzyme is linked to this step in the database
8. 1D-myoinositol 5-diphosphate 1,2,3,4,6-pentakisphosphate + ATP => 1D-myo-inositol 1,5-bis(diphosphate) 2,3,4,6-tetrakisphosphate + ADP (EC 2.7.4.24; 2.7.4.24-RXN)
   enzyme: 5-diphosphoinositol-pentakisphosphate 1-kinase, encoded by ONIVA03G31420, ONIVA01G37220
   follows step 2
9. ATP + D-myo-inositol 1,3,4,5,6-pentakisphosphate => a diphospho-1D-myo-inositol tetrakisphosphate + ADP (EC 2.7.1; RXN-4941)
   no enzyme is linked to this step in the database

Genes (3): ONIVA04G26890, ONIVA03G31420, ONIVA01G37220

Identifier: PWY-6369
Synonyms: diphosphorylated inositol polyphosphates biosynthesis; inositol pyrophosphates biosynthesis
Pathway class: Cyclitol Biosynthesis
Evidence in the reference record: computational

Summary (from the reference record of this pathway):
In the early 1990s, two groups working independently discovered a novel subgroup of the inositol phosphate signaling family in which diphosphate groups are added to D-myo-inositol 1,3,4,5,6-pentakisphosphate and 1D-myo-inositol 1,2,3,4,5,6-hexakisphosphate [PMID 8440693, 8382679], forming compounds that are now known as "inositol pyrophosphates" or "diphosphoinositol polyphosphates" [PMID 16429326]. These molecules have been reported to be involved in the regulation of vesicle trafficking [PMID 12391334], transcription [PMID 12828642], chemotaxis [PMID 13678580], telomere maintenance [PMID 15561716, 15665079], apoptosis [PMID 15533939, 11337497], and DNA repair [PMID 11851397], and to mediate environmental stress responses [PMID 11956213, 15316027, 15342793, 15936174].

The concentration of the molecules appear to be tightly regulated with an extremely rapid turnover [PMID 19326391]. By inhibiting the enzymes that remove the pyrophosphate groups (encoded by NUDT3, NUDT4, NUDT10 and NUDT11) it was possible to calculate that their cellular pools were normally turning over at least 10 times every 40 min [PMID 8343137].

The pathway that leads to the biosynthesis of inositol pyrophosphates has been illucidated. Two main classes of enzymes are involved in yeast and mammals: 5-kinases (encoded in mammals by IP6K1, IP6K2 and IP6K3, and in yeast by KcsI) [PMID 10574768, 11502751] and 1/3 kinases (encoded in mammals by PPIP5K1 and PPIP5K2 and in yeast by Vip1) [PMID 17412958, 18981179].

All of these enzymes can phosphorylate 1D-myo-inositol 1,2,3,4,5,6-hexakisphosphate, generating either 1D-myoinositol 5-diphosphate 1,2,3,4,6-pentakisphosphate (in the case of IP6K) or a mixture of 1D-myo-inositol 1-diphosphate 2,3,4,5,6-pentakisphosphate and 1D-myo-inositol 3-diphosphate 1,2,4,5,6-pentakisphosphate (in the case of PPIP5K). These compounds, which contain a single pyrophosphate, are also known simply as InsP7. In addition, each enzyme class can continue to phosphorylate the product of the other enzyme class, resulting in a mixture of 1D-myo-inositol 1,5-bis(diphosphate) 2,3,4,6-tetrakisphosphate and 3,5-bisdiphosphoinositol-1D-myo-inositol 2,3,4,6-tetrakisphosphate, also known as InsP8 [PMID 18981179].

Another inositol pyrophosphate that is found in cells is a diphospho-1D-myo-inositol tetrakisphosphate, whose exact stereomeric structure has not been defined yet. This compound is synthesized from D-myo-inositol 1,3,4,5,6-pentakisphosphate by the three IP6K [PMID 10827188], as well as the inositol 1,3,4,6-tetrakisphosphate 5-kinase (IPMK) [PMID 11226235].
